Organism: Izhakiella australiensis. Proteins placed by automatic annotation (unreviewed entries).

Sub-pathway: phosphatidylethanolamine from CDP-diacylglycerol
Step 2 of 2: phosphatidylserine decarboxylase (EC 4.1.1.65). Genes: psd (BTJ39_01060, A0A1S8YSH9)
  a 1,2-diacyl-sn-glycero-3-phospho-L-serine + H(+) = a 1,2-diacyl-sn-glycero-3-phosphoethanolamine + CO2 [RHEA:20828]

Pathway: phosphatidylethanolamine biosynthesis (phospholipid metabolism) in Izhakiella australiensis.
